One subsystem of Vibrio_splendidus_S51_bc46__testmultiplegenomes_RAST_fbamodel_SEED_model (TheMEMOLab/SalmonMicrobialGenomeAtlas_SMGA), a genome-scale metabolic model of Vibrio splendidus: 159 reactions and 242 genes (part 2 of 2).
The model file names no subsystems; reactions are grouped by the subsystem or pathway that their identifiers have in BiGG, VMH, KEGG or MetaCyc, so a group may be only a fragment of its pathway.

79. ATP phosphohydrolase disaccharide importing, EC 3.6.3.18
   H2O [cytosol_0] + ATP [cytosol_0] + Amylotriose [extracellular_0] => ADP [cytosol_0] + Phosphate [cytosol_0] + H+ [cytosol_0] + Amylotriose [cytosol_0]
   Genes: (Vibrio_splendidus_S51_bc46__testmultiplegenomes.RAST.CDS.2458 or Vibrio_splendidus_S51_bc46__testmultiplegenomes.RAST.CDS.2032 or Vibrio_splendidus_S51_bc46__testmultiplegenomes.RAST.CDS.4009) or (Vibrio_splendidus_S51_bc46__testmultiplegenomes.RAST.CDS.4558 or Vibrio_splendidus_S51_bc46__testmultiplegenomes.RAST.CDS.3942)

80. Heme transport via ABC system
   H2O [cytosol_0] + ATP [cytosol_0] + Heme [extracellular_0] => ADP [cytosol_0] + Phosphate [cytosol_0] + Heme [cytosol_0] + H+ [cytosol_0]
   Genes: Vibrio_splendidus_S51_bc46__testmultiplegenomes.RAST.CDS.842 or Vibrio_splendidus_S51_bc46__testmultiplegenomes.RAST.CDS.843 or Vibrio_splendidus_S51_bc46__testmultiplegenomes.RAST.CDS.841 or Vibrio_splendidus_S51_bc46__testmultiplegenomes.RAST.CDS.844

81. D alanine transport via proton symport, EC 2.A.3.1.-
   H+ [extracellular_0] + D-Alanine [extracellular_0] <=> H+ [cytosol_0] + D-Alanine [cytosol_0]
   Genes: Vibrio_splendidus_S51_bc46__testmultiplegenomes.RAST.CDS.511

82. cytosine transport in via proton symport
   H+ [extracellular_0] + Cytosine [extracellular_0] <=> H+ [cytosol_0] + Cytosine [cytosol_0]
   Genes: Vibrio_splendidus_S51_bc46__testmultiplegenomes.RAST.CDS.3852

83. Mg2 plus importing ATPase, EC 3.6.3.2, 7.2.2.m
   H2O [cytosol_0] + ATP [cytosol_0] + Mg [extracellular_0] => ADP [cytosol_0] + Phosphate [cytosol_0] + H+ [cytosol_0] + Mg [cytosol_0]
   Genes: unknown gene

84. iron (II) transport via diffusion (extracellular to periplasm)
   Fe2+ [cytosol_0] <=> Fe2+ [extracellular_0]
   Genes: Vibrio_splendidus_S51_bc46__testmultiplegenomes.RAST.CDS.2307

85. Maltose-ABC transport, EC 3.6.3.18, 3.6.3.19, 3.A.1.1.-
   H2O [cytosol_0] + ATP [cytosol_0] + Maltose [extracellular_0] => ADP [cytosol_0] + Phosphate [cytosol_0] + H+ [cytosol_0] + Maltose [cytosol_0]
   Genes: (Vibrio_splendidus_S51_bc46__testmultiplegenomes.RAST.CDS.4005 or Vibrio_splendidus_S51_bc46__testmultiplegenomes.RAST.CDS.3941 or Vibrio_splendidus_S51_bc46__testmultiplegenomes.RAST.CDS.4561) or (Vibrio_splendidus_S51_bc46__testmultiplegenomes.RAST.CDS.869 or Vibrio_splendidus_S51_bc46__testmultiplegenomes.RAST.CDS.4362 or Vibrio_splendidus_S51_bc46__testmultiplegenomes.RAST.CDS.2522 or Vibrio_splendidus_S51_bc46__testmultiplegenomes.RAST.CDS.4228) or (Vibrio_splendidus_S51_bc46__testmultiplegenomes.RAST.CDS.2458 or Vibrio_splendidus_S51_bc46__testmultiplegenomes.RAST.CDS.4009 or Vibrio_splendidus_S51_bc46__testmultiplegenomes.RAST.CDS.2032) or (Vibrio_splendidus_S51_bc46__testmultiplegenomes.RAST.CDS.3940 or Vibrio_splendidus_S51_bc46__testmultiplegenomes.RAST.CDS.4560) or (Vibrio_splendidus_S51_bc46__testmultiplegenomes.RAST.CDS.2523 or Vibrio_splendidus_S51_bc46__testmultiplegenomes.RAST.CDS.868 or Vibrio_splendidus_S51_bc46__testmultiplegenomes.RAST.CDS.4227 or Vibrio_splendidus_S51_bc46__testmultiplegenomes.RAST.CDS.4361) or (Vibrio_splendidus_S51_bc46__testmultiplegenomes.RAST.CDS.3942 or Vibrio_splendidus_S51_bc46__testmultiplegenomes.RAST.CDS.4558) or (Vibrio_splendidus_S51_bc46__testmultiplegenomes.RAST.CDS.3939 or Vibrio_splendidus_S51_bc46__testmultiplegenomes.RAST.CDS.4559)

86. Glycine betaine transport via ABC system, EC 3.A.1.12.-
   H2O [cytosol_0] + ATP [cytosol_0] + BET [extracellular_0] => ADP [cytosol_0] + Phosphate [cytosol_0] + H+ [cytosol_0] + BET [cytosol_0]
   Genes: (Vibrio_splendidus_S51_bc46__testmultiplegenomes.RAST.CDS.1161 or Vibrio_splendidus_S51_bc46__testmultiplegenomes.RAST.CDS.1617 or Vibrio_splendidus_S51_bc46__testmultiplegenomes.RAST.CDS.4699) or (Vibrio_splendidus_S51_bc46__testmultiplegenomes.RAST.CDS.1159 or Vibrio_splendidus_S51_bc46__testmultiplegenomes.RAST.CDS.1615) or (Vibrio_splendidus_S51_bc46__testmultiplegenomes.RAST.CDS.1160 or Vibrio_splendidus_S51_bc46__testmultiplegenomes.RAST.CDS.1616)

87. Glycine betaine transport via proton symport reversible, EC 2.A.1.6.-
   H+ [extracellular_0] + BET [extracellular_0] <=> H+ [cytosol_0] + BET [cytosol_0]
   Genes: Vibrio_splendidus_S51_bc46__testmultiplegenomes.RAST.CDS.3234 or Vibrio_splendidus_S51_bc46__testmultiplegenomes.RAST.CDS.2252 or Vibrio_splendidus_S51_bc46__testmultiplegenomes.RAST.CDS.3603

88. Alanine Sodium symporter
   L-Alanine [extracellular_0] + Na+ [extracellular_0] => L-Alanine [cytosol_0] + Na+ [cytosol_0]
   Genes: Vibrio_splendidus_S51_bc46__testmultiplegenomes.RAST.CDS.511

89. sulfate transporting ATPase, EC 3.6.3.25
   H2O [cytosol_0] + ATP [cytosol_0] + Sulfate [extracellular_0] => ADP [cytosol_0] + Phosphate [cytosol_0] + Sulfate [cytosol_0] + H+ [cytosol_0]
   Genes: Vibrio_splendidus_S51_bc46__testmultiplegenomes.RAST.CDS.2363

90. ATP phosphohydrolase ferric ion transporting, EC 3.6.3.30, 7.2.2.e
   H2O [cytosol_0] + ATP [cytosol_0] + fe3 [extracellular_0] => ADP [cytosol_0] + Phosphate [cytosol_0] + H+ [cytosol_0] + fe3 [cytosol_0]
   Genes: unknown gene

91. Tetradecanoate transport via proton symport
   H+ [extracellular_0] + Myristic acid [extracellular_0] <=> H+ [cytosol_0] + Myristic acid [cytosol_0]
   Genes: Vibrio_splendidus_S51_bc46__testmultiplegenomes.RAST.CDS.4079 or Vibrio_splendidus_S51_bc46__testmultiplegenomes.RAST.CDS.853 or Vibrio_splendidus_S51_bc46__testmultiplegenomes.RAST.CDS.3183 or Vibrio_splendidus_S51_bc46__testmultiplegenomes.RAST.CDS.852 or Vibrio_splendidus_S51_bc46__testmultiplegenomes.RAST.CDS.3460 or Vibrio_splendidus_S51_bc46__testmultiplegenomes.RAST.CDS.3288 or Vibrio_splendidus_S51_bc46__testmultiplegenomes.RAST.CDS.3845 or Vibrio_splendidus_S51_bc46__testmultiplegenomes.RAST.CDS.851

92. L-methionine S-oxide transport via ABC system
   H2O [cytosol_0] + ATP [cytosol_0] + L-Methionine S-oxide [extracellular_0] => ADP [cytosol_0] + Phosphate [cytosol_0] + H+ [cytosol_0] + L-Methionine S-oxide [cytosol_0]
   Genes: Vibrio_splendidus_S51_bc46__testmultiplegenomes.RAST.CDS.2456 and (Vibrio_splendidus_S51_bc46__testmultiplegenomes.RAST.CDS.2457 or Vibrio_splendidus_S51_bc46__testmultiplegenomes.RAST.CDS.1305)

93. Mercury (Hg+2) ABC transporter (periplasm)
   H2O [cytosol_0] + ATP [cytosol_0] + Hg2+ [cytosol_0] => ADP [cytosol_0] + Phosphate [cytosol_0] + H+ [cytosol_0] + Hg2+ [extracellular_0]
   Genes: Vibrio_splendidus_S51_bc46__testmultiplegenomes.RAST.CDS.1035 or Vibrio_splendidus_S51_bc46__testmultiplegenomes.RAST.CDS.759

94. ATP phosphohydrolase polar amino acid importing, EC 3.6.3.21, 3.A.1.3.-
   H2O [cytosol_0] + ATP [cytosol_0] + L-Arginine [extracellular_0] => ADP [cytosol_0] + Phosphate [cytosol_0] + L-Arginine [cytosol_0] + H+ [cytosol_0]
   Genes: Vibrio_splendidus_S51_bc46__testmultiplegenomes.RAST.CDS.1581 or Vibrio_splendidus_S51_bc46__testmultiplegenomes.RAST.CDS.1579 or Vibrio_splendidus_S51_bc46__testmultiplegenomes.RAST.CDS.2125 or Vibrio_splendidus_S51_bc46__testmultiplegenomes.RAST.CDS.1582 or Vibrio_splendidus_S51_bc46__testmultiplegenomes.RAST.CDS.2123 or Vibrio_splendidus_S51_bc46__testmultiplegenomes.RAST.CDS.1580

95. arginine/ornithine antiporter (periplasm)
   L-Arginine [extracellular_0] + Ornithine [cytosol_0] <=> L-Arginine [cytosol_0] + Ornithine [extracellular_0]
   Genes: Vibrio_splendidus_S51_bc46__testmultiplegenomes.RAST.CDS.4526 or Vibrio_splendidus_S51_bc46__testmultiplegenomes.RAST.CDS.2970

96. ARGt2
   L-Arginine [extracellular_0] + H+ [extracellular_0] <=> H+ [cytosol_0] + L-Arginine [cytosol_0]
   Genes: unknown gene

97. ornithine transport via ABC system, EC 3.6.3.21
   H2O [cytosol_0] + ATP [cytosol_0] + Ornithine [extracellular_0] => ADP [cytosol_0] + Phosphate [cytosol_0] + Ornithine [cytosol_0] + H+ [cytosol_0]
   Genes: (Vibrio_splendidus_S51_bc46__testmultiplegenomes.RAST.CDS.2124 or Vibrio_splendidus_S51_bc46__testmultiplegenomes.RAST.CDS.2006) or Vibrio_splendidus_S51_bc46__testmultiplegenomes.RAST.CDS.2125 or Vibrio_splendidus_S51_bc46__testmultiplegenomes.RAST.CDS.2123 or Vibrio_splendidus_S51_bc46__testmultiplegenomes.RAST.CDS.2122

98. monosaccharide transporting ATPase, EC 3.6.3.17
   H2O [cytosol_0] + ATP [cytosol_0] + D-Ribose [extracellular_0] => ADP [cytosol_0] + Phosphate [cytosol_0] + H+ [cytosol_0] + D-Ribose [cytosol_0]
   Genes: Vibrio_splendidus_S51_bc46__testmultiplegenomes.RAST.CDS.3639 or Vibrio_splendidus_S51_bc46__testmultiplegenomes.RAST.CDS.3640 or Vibrio_splendidus_S51_bc46__testmultiplegenomes.RAST.CDS.3637 or Vibrio_splendidus_S51_bc46__testmultiplegenomes.RAST.CDS.3638

99. maltohexaose transport via ABC system (periplasm)
   H2O [cytosol_0] + ATP [cytosol_0] + Maltohexaose [extracellular_0] => ADP [cytosol_0] + Phosphate [cytosol_0] + H+ [cytosol_0] + Maltohexaose [cytosol_0]
   Genes: (Vibrio_splendidus_S51_bc46__testmultiplegenomes.RAST.CDS.2458 or Vibrio_splendidus_S51_bc46__testmultiplegenomes.RAST.CDS.4009 or Vibrio_splendidus_S51_bc46__testmultiplegenomes.RAST.CDS.2032) or (Vibrio_splendidus_S51_bc46__testmultiplegenomes.RAST.CDS.3942 or Vibrio_splendidus_S51_bc46__testmultiplegenomes.RAST.CDS.4558)

100. TYRt6, EC 2.A.3.1.-
   H+ [extracellular_0] + L-Tyrosine [extracellular_0] <=> H+ [cytosol_0] + L-Tyrosine [cytosol_0]
   Genes: Vibrio_splendidus_S51_bc46__testmultiplegenomes.RAST.CDS.1247 or Vibrio_splendidus_S51_bc46__testmultiplegenomes.RAST.CDS.3489 or Vibrio_splendidus_S51_bc46__testmultiplegenomes.RAST.CDS.4498

101. potassium transport out via proton antiport, EC 2.A.37.-.-
   H+ [extracellular_0] + K+ [cytosol_0] => H+ [cytosol_0] + K+ [extracellular_0]
   Genes: Vibrio_splendidus_S51_bc46__testmultiplegenomes.RAST.CDS.2893

102. Vitamin ABC transport
   H2O [cytosol_0] + ATP [cytosol_0] + Vitamin B12 [extracellular_0] => ADP [cytosol_0] + Phosphate [cytosol_0] + H+ [cytosol_0] + Vitamin B12 [cytosol_0]
   Genes: Vibrio_splendidus_S51_bc46__testmultiplegenomes.RAST.CDS.487 or Vibrio_splendidus_S51_bc46__testmultiplegenomes.RAST.CDS.1405 or Vibrio_splendidus_S51_bc46__testmultiplegenomes.RAST.CDS.1406

103. choline transport via proton symport (periplasm)
   H+ [extracellular_0] + Choline [extracellular_0] <=> H+ [cytosol_0] + Choline [cytosol_0]
   Genes: (Vibrio_splendidus_S51_bc46__testmultiplegenomes.RAST.CDS.4606 or Vibrio_splendidus_S51_bc46__testmultiplegenomes.RAST.CDS.1934 or Vibrio_splendidus_S51_bc46__testmultiplegenomes.RAST.CDS.1935) or (Vibrio_splendidus_S51_bc46__testmultiplegenomes.RAST.CDS.3234 or Vibrio_splendidus_S51_bc46__testmultiplegenomes.RAST.CDS.3603 or Vibrio_splendidus_S51_bc46__testmultiplegenomes.RAST.CDS.2252)

104. Uracil permease, EC 2.A.40.-.-
   H+ [extracellular_0] + Uracil [extracellular_0] <=> H+ [cytosol_0] + Uracil [cytosol_0]
   Genes: Vibrio_splendidus_S51_bc46__testmultiplegenomes.RAST.CDS.2391 or Vibrio_splendidus_S51_bc46__testmultiplegenomes.RAST.CDS.2391

105. Octadecanoate transport via proton symport
   H+ [extracellular_0] + ocdca [extracellular_0] <=> H+ [cytosol_0] + ocdca [cytosol_0]
   Genes: Vibrio_splendidus_S51_bc46__testmultiplegenomes.RAST.CDS.852 or Vibrio_splendidus_S51_bc46__testmultiplegenomes.RAST.CDS.3460 or Vibrio_splendidus_S51_bc46__testmultiplegenomes.RAST.CDS.3288 or Vibrio_splendidus_S51_bc46__testmultiplegenomes.RAST.CDS.3845 or Vibrio_splendidus_S51_bc46__testmultiplegenomes.RAST.CDS.851 or Vibrio_splendidus_S51_bc46__testmultiplegenomes.RAST.CDS.4079 or Vibrio_splendidus_S51_bc46__testmultiplegenomes.RAST.CDS.853 or Vibrio_splendidus_S51_bc46__testmultiplegenomes.RAST.CDS.3183

106. Methanol diffusion
   Methanol [extracellular_0] <=> Methanol [cytosol_0]
   Genes: unknown gene

107. Potassium uptake, EC 1.A.1.-.-
   K+ [cytosol_0] => K+ [extracellular_0]
   Genes: Vibrio_splendidus_S51_bc46__testmultiplegenomes.RAST.CDS.4655 or Vibrio_splendidus_S51_bc46__testmultiplegenomes.RAST.CDS.1643

108. thiamine transport via ABC system, EC 7.6.2.p
   H2O [cytosol_0] + ATP [cytosol_0] + Thiamin [extracellular_0] => ADP [cytosol_0] + Phosphate [cytosol_0] + H+ [cytosol_0] + Thiamin [cytosol_0]
   Genes: Vibrio_splendidus_S51_bc46__testmultiplegenomes.RAST.CDS.2812 and Vibrio_splendidus_S51_bc46__testmultiplegenomes.RAST.CDS.2814 and Vibrio_splendidus_S51_bc46__testmultiplegenomes.RAST.CDS.2813

109. Thiamine transporter
   H+ [extracellular_0] + Thiamin [extracellular_0] <=> H+ [cytosol_0] + Thiamin [cytosol_0]
   Genes: unknown gene

110. Maltose permease MAL31, EC 2.A.56.-.-
   H+ [extracellular_0] + L-Malate [extracellular_0] <=> H+ [cytosol_0] + L-Malate [cytosol_0]
   Genes: Vibrio_splendidus_S51_bc46__testmultiplegenomes.RAST.CDS.4441 or Vibrio_splendidus_S51_bc46__testmultiplegenomes.RAST.CDS.2969

111. Fucose 1-phosphate transport via phosphate antiport
   2 Phosphate [cytosol_0] + L-Fucose 1-phosphate [extracellular_0] <=> 2 Phosphate [extracellular_0] + L-Fucose 1-phosphate [cytosol_0]
   Genes: Vibrio_splendidus_S51_bc46__testmultiplegenomes.RAST.CDS.4336

112. D-Glucose-ABC transport, EC 7.5.2.-
   H2O [cytosol_0] + ATP [cytosol_0] + D-Glucose [extracellular_0] => ADP [cytosol_0] + Phosphate [cytosol_0] + D-Glucose [cytosol_0] + H+ [cytosol_0]
   Genes: Vibrio_splendidus_S51_bc46__testmultiplegenomes.RAST.CDS.870

113. 2-Aminoethylphosphonate transport via ABC system
   H2O [cytosol_0] + ATP [cytosol_0] + Ciliatine [extracellular_0] => ADP [cytosol_0] + Phosphate [cytosol_0] + H+ [cytosol_0] + Ciliatine [cytosol_0]
   Genes: Vibrio_splendidus_S51_bc46__testmultiplegenomes.RAST.CDS.3773 or Vibrio_splendidus_S51_bc46__testmultiplegenomes.RAST.CDS.3774 or Vibrio_splendidus_S51_bc46__testmultiplegenomes.RAST.CDS.3776

114. ATP phosphohydrolase (disaccharide-importing), EC 3.6.3.18
   H2O [cytosol_0] + ATP [cytosol_0] + Chitobiose [extracellular_0] => ADP [cytosol_0] + Phosphate [cytosol_0] + H+ [cytosol_0] + Chitobiose [cytosol_0]
   Genes: (Vibrio_splendidus_S51_bc46__testmultiplegenomes.RAST.CDS.2037 or Vibrio_splendidus_S51_bc46__testmultiplegenomes.RAST.CDS.2610) or (Vibrio_splendidus_S51_bc46__testmultiplegenomes.RAST.CDS.2606 or Vibrio_splendidus_S51_bc46__testmultiplegenomes.RAST.CDS.2041) or (Vibrio_splendidus_S51_bc46__testmultiplegenomes.RAST.CDS.2040 or Vibrio_splendidus_S51_bc46__testmultiplegenomes.RAST.CDS.2607) or (Vibrio_splendidus_S51_bc46__testmultiplegenomes.RAST.CDS.2038 or Vibrio_splendidus_S51_bc46__testmultiplegenomes.RAST.CDS.2609) or (Vibrio_splendidus_S51_bc46__testmultiplegenomes.RAST.CDS.2608 or Vibrio_splendidus_S51_bc46__testmultiplegenomes.RAST.CDS.2039)

115. Adenosylcobalamin transport via ABC system (periplasm), EC 3.6.3.33
   H2O [cytosol_0] + ATP [cytosol_0] + Calomide [extracellular_0] => ADP [cytosol_0] + Phosphate [cytosol_0] + H+ [cytosol_0] + Calomide [cytosol_0]
   Genes: Vibrio_splendidus_S51_bc46__testmultiplegenomes.RAST.CDS.1405 or Vibrio_splendidus_S51_bc46__testmultiplegenomes.RAST.CDS.487 or Vibrio_splendidus_S51_bc46__testmultiplegenomes.RAST.CDS.1406

116. D-alanyl-D-alanine (DalaDala) transport via ABC system (periplasm), EC 3.6.3.23
   H2O [cytosol_0] + ATP [cytosol_0] + Ala-Ala [extracellular_0] => ADP [cytosol_0] + Phosphate [cytosol_0] + H+ [cytosol_0] + Ala-Ala [cytosol_0]
   Genes: Vibrio_splendidus_S51_bc46__testmultiplegenomes.RAST.CDS.33 or Vibrio_splendidus_S51_bc46__testmultiplegenomes.RAST.CDS.31 or Vibrio_splendidus_S51_bc46__testmultiplegenomes.RAST.CDS.30

117. Chlorideproton antiport
   H+ [cytosol_0] + 2 Cl- [extracellular_0] <=> H+ [extracellular_0] + 2 Cl- [cytosol_0]
   Genes: Vibrio_splendidus_S51_bc46__testmultiplegenomes.RAST.CDS.3255

118. THRt2
   H+ [extracellular_0] + L-Threonine [extracellular_0] <=> H+ [cytosol_0] + L-Threonine [cytosol_0]
   Genes: unknown gene

119. Pantothenate reversible transport via proton symport
   H+ [extracellular_0] + PAN [extracellular_0] <=> PAN [cytosol_0] + H+ [cytosol_0]
   Genes: unknown gene

120. L-tryptophan transport in via proton symport, EC 2.A.3.1.-
   L-Tryptophan [extracellular_0] + H+ [extracellular_0] <=> H+ [cytosol_0] + L-Tryptophan [cytosol_0]
   Genes: unknown gene

121. Nicotinate transport Plasma membrane
   Niacin [extracellular_0] <=> Niacin [cytosol_0]
   Genes: unknown gene

122. L-glutamine reversible transport via proton symport
   H+ [extracellular_0] + L-Glutamine [extracellular_0] <=> L-Glutamine [cytosol_0] + H+ [cytosol_0]
   Genes: unknown gene

123. S adenosylmethionine permease SAM3
   H+ [extracellular_0] + S-Adenosyl-L-methionine [extracellular_0] <=> H+ [cytosol_0] + S-Adenosyl-L-methionine [cytosol_0]
   Genes: unknown gene

124. L-cysteine reversible transport via proton symport
   L-Cysteine [extracellular_0] + H+ [extracellular_0] <=> L-Cysteine [cytosol_0] + H+ [cytosol_0]
   Genes: unknown gene

125. Biotin uptake
   BIOT [extracellular_0] + H+ [extracellular_0] <=> H+ [cytosol_0] + BIOT [cytosol_0]
   Genes: unknown gene

126. riboflavin transport in via proton symport
   H+ [extracellular_0] + Riboflavin [extracellular_0] <=> Riboflavin [cytosol_0] + H+ [cytosol_0]
   Genes: unknown gene

127. PHEt6, EC 2.A.3.1.-
   H+ [extracellular_0] + L-Phenylalanine [extracellular_0] <=> L-Phenylalanine [cytosol_0] + H+ [cytosol_0]
   Genes: unknown gene

128. folate transport via proton simport
   Folate [extracellular_0] + H+ [extracellular_0] <=> H+ [cytosol_0] + Folate [cytosol_0]
   Genes: unknown gene

129. Pyridoxal transport
   Pyridoxal [extracellular_0] <=> Pyridoxal [cytosol_0]
   Genes: unknown gene

130. L-asparagine transport in via proton symport
   H+ [extracellular_0] + L-Asparagine [extracellular_0] <=> L-Asparagine [cytosol_0] + H+ [cytosol_0]
   Genes: unknown gene

131. manganese transport in via proton symport, EC 2.A.55.-.-
   H+ [extracellular_0] + Mn2+ [extracellular_0] => H+ [cytosol_0] + Mn2+ [cytosol_0]
   Genes: unknown gene

132. cobalt (Co+2) transport out via proton antiport (periplasm)
   Co2+ [extracellular_0] + H+ [cytosol_0] => H+ [extracellular_0] + Co2+ [cytosol_0]
   Genes: unknown gene

133. formate dehydrogenase (quinone-8: 2 protons), EC 1.2.2.1
   Formate [cytosol_0] + 3 H+ [cytosol_0] + Ubiquinone-8 [cytosol_0] => CO2 [cytosol_0] + 2 H+ [extracellular_0] + Ubiquinol-8 [cytosol_0]
   Genes: Vibrio_splendidus_S51_bc46__testmultiplegenomes.RAST.CDS.1655

134. Copper transporting ATPase, EC 3.6.3.-, 3.6.3.4, 3.A.3.-.-
   H2O [cytosol_0] + ATP [cytosol_0] + Cu2+ [cytosol_0] => ADP [cytosol_0] + Phosphate [cytosol_0] + Cu2+ [extracellular_0] + H+ [cytosol_0]
   Genes: Vibrio_splendidus_S51_bc46__testmultiplegenomes.RAST.CDS.1035 or Vibrio_splendidus_S51_bc46__testmultiplegenomes.RAST.CDS.759 or Vibrio_splendidus_S51_bc46__testmultiplegenomes.RAST.CDS.1673

135. Copper transport via ABC system
   H2O [cytosol_0] + ATP [cytosol_0] + Cu2+ [extracellular_0] => ADP [cytosol_0] + Phosphate [cytosol_0] + Cu2+ [cytosol_0] + H+ [cytosol_0]
   Genes: Vibrio_splendidus_S51_bc46__testmultiplegenomes.RAST.CDS.759 or Vibrio_splendidus_S51_bc46__testmultiplegenomes.RAST.CDS.1035 or Vibrio_splendidus_S51_bc46__testmultiplegenomes.RAST.CDS.1673

136. formate transport in via proton symport
   Formate [extracellular_0] + H+ [extracellular_0] <=> Formate [cytosol_0] + H+ [cytosol_0]
   Genes: Vibrio_splendidus_S51_bc46__testmultiplegenomes.RAST.CDS.3475 or Vibrio_splendidus_S51_bc46__testmultiplegenomes.RAST.CDS.1110

137. TRANS-RXN-213.ce
   Formate [cytosol_0] + Oxalate [extracellular_0] <=> Formate [extracellular_0] + Oxalate [cytosol_0]
   Genes: Vibrio_splendidus_S51_bc46__testmultiplegenomes.RAST.CDS.3692

138. Na plus Proline L symporter
   L-Proline [extracellular_0] + Na+ [extracellular_0] <=> L-Proline [cytosol_0] + Na+ [cytosol_0]
   Genes: Vibrio_splendidus_S51_bc46__testmultiplegenomes.RAST.CDS.4196

139. L-proline transport in via proton symport
   H+ [cytosol_0] + L-Proline [cytosol_0] => L-Proline [extracellular_0] + H+ [extracellular_0]
   Genes: unknown gene

140. nonpolar amino acid transporting ATPase, EC 3.6.3.22
   H2O [cytosol_0] + ATP [cytosol_0] + L-Proline [extracellular_0] => ADP [cytosol_0] + Phosphate [cytosol_0] + H+ [cytosol_0] + L-Proline [cytosol_0]
   Genes: (Vibrio_splendidus_S51_bc46__testmultiplegenomes.RAST.CDS.1615 or Vibrio_splendidus_S51_bc46__testmultiplegenomes.RAST.CDS.1159) or (Vibrio_splendidus_S51_bc46__testmultiplegenomes.RAST.CDS.1616 or Vibrio_splendidus_S51_bc46__testmultiplegenomes.RAST.CDS.1160) or (Vibrio_splendidus_S51_bc46__testmultiplegenomes.RAST.CDS.1617 or Vibrio_splendidus_S51_bc46__testmultiplegenomes.RAST.CDS.4699 or Vibrio_splendidus_S51_bc46__testmultiplegenomes.RAST.CDS.1161)

141. Na plus glutamate symport
   L-Glutamate [extracellular_0] + Na+ [extracellular_0] <=> L-Glutamate [cytosol_0] + Na+ [cytosol_0]
   Genes: Vibrio_splendidus_S51_bc46__testmultiplegenomes.RAST.CDS.4298 or Vibrio_splendidus_S51_bc46__testmultiplegenomes.RAST.CDS.2002 or Vibrio_splendidus_S51_bc46__testmultiplegenomes.RAST.CDS.658 or Vibrio_splendidus_S51_bc46__testmultiplegenomes.RAST.CDS.2053

142. GLUt2
   L-Glutamate [cytosol_0] + H+ [cytosol_0] => L-Glutamate [extracellular_0] + H+ [extracellular_0]
   Genes: Vibrio_splendidus_S51_bc46__testmultiplegenomes.RAST.CDS.2002 or Vibrio_splendidus_S51_bc46__testmultiplegenomes.RAST.CDS.658 or Vibrio_splendidus_S51_bc46__testmultiplegenomes.RAST.CDS.3349

143. nonpolar amino acid transporting ATPase, EC 3.6.3.22
   H2O [cytosol_0] + ATP [cytosol_0] + L-Methionine [extracellular_0] => ADP [cytosol_0] + Phosphate [cytosol_0] + L-Methionine [cytosol_0] + H+ [cytosol_0]
   Genes: (Vibrio_splendidus_S51_bc46__testmultiplegenomes.RAST.CDS.2456 and (Vibrio_splendidus_S51_bc46__testmultiplegenomes.RAST.CDS.2457 or Vibrio_splendidus_S51_bc46__testmultiplegenomes.RAST.CDS.1305)) or Vibrio_splendidus_S51_bc46__testmultiplegenomes.RAST.CDS.2455

144. L-methionine transport out via proton antiport
   L-Methionine [cytosol_0] + H+ [extracellular_0] <=> L-Methionine [extracellular_0] + H+ [cytosol_0]
   Genes: Vibrio_splendidus_S51_bc46__testmultiplegenomes.RAST.CDS.3827

145. L-methionine reversible transport via proton symport
   H+ [extracellular_0] + L-Methionine [extracellular_0] => L-Methionine [cytosol_0] + H+ [cytosol_0]
   Genes: unknown gene

146. zinc transport via ABC system, EC 3.A.1.15.-, 7.2.2.s
   H2O [cytosol_0] + ATP [cytosol_0] + Zn2+ [extracellular_0] => ADP [cytosol_0] + Phosphate [cytosol_0] + Zn2+ [cytosol_0] + H+ [cytosol_0]
   Genes: (Vibrio_splendidus_S51_bc46__testmultiplegenomes.RAST.CDS.3680 or Vibrio_splendidus_S51_bc46__testmultiplegenomes.RAST.CDS.2310) or (Vibrio_splendidus_S51_bc46__testmultiplegenomes.RAST.CDS.3679 or Vibrio_splendidus_S51_bc46__testmultiplegenomes.RAST.CDS.2312) or Vibrio_splendidus_S51_bc46__testmultiplegenomes.RAST.CDS.2311

147. ZN2t4
   Zn2+ [cytosol_0] + H+ [extracellular_0] + K+ [extracellular_0] <=> Zn2+ [extracellular_0] + H+ [cytosol_0] + K+ [cytosol_0]
   Genes: Vibrio_splendidus_S51_bc46__testmultiplegenomes.RAST.CDS.1485

148. spermidine transport via ABC system, EC 3.6.3.31
   H2O [cytosol_0] + ATP [cytosol_0] + Spermidine [extracellular_0] => ADP [cytosol_0] + Phosphate [cytosol_0] + H+ [cytosol_0] + Spermidine [cytosol_0]
   Genes: Vibrio_splendidus_S51_bc46__testmultiplegenomes.RAST.CDS.1662 or (Vibrio_splendidus_S51_bc46__testmultiplegenomes.RAST.CDS.1660 or Vibrio_splendidus_S51_bc46__testmultiplegenomes.RAST.CDS.1661) or (Vibrio_splendidus_S51_bc46__testmultiplegenomes.RAST.CDS.4230 or Vibrio_splendidus_S51_bc46__testmultiplegenomes.RAST.CDS.4229 or Vibrio_splendidus_S51_bc46__testmultiplegenomes.RAST.CDS.1664) or Vibrio_splendidus_S51_bc46__testmultiplegenomes.RAST.CDS.1663

149. spermidine transport in via proton antiport
   Spermidine [cytosol_0] + H+ [extracellular_0] <=> H+ [cytosol_0] + Spermidine [extracellular_0]
   Genes: unknown gene

150. ATP phosphohydrolase polar amino acid importing, EC 3.6.3.21
   H2O [cytosol_0] + ATP [cytosol_0] + L-Lysine [extracellular_0] => ADP [cytosol_0] + Phosphate [cytosol_0] + L-Lysine [cytosol_0] + H+ [cytosol_0]
   Genes: (Vibrio_splendidus_S51_bc46__testmultiplegenomes.RAST.CDS.2124 or Vibrio_splendidus_S51_bc46__testmultiplegenomes.RAST.CDS.2006) or Vibrio_splendidus_S51_bc46__testmultiplegenomes.RAST.CDS.2122

151. L lysine transport out via proton antiport reversible
   L-Lysine [cytosol_0] + H+ [extracellular_0] <=> L-Lysine [extracellular_0] + H+ [cytosol_0]
   Genes: Vibrio_splendidus_S51_bc46__testmultiplegenomes.RAST.CDS.3824 or Vibrio_splendidus_S51_bc46__testmultiplegenomes.RAST.CDS.968 or Vibrio_splendidus_S51_bc46__testmultiplegenomes.RAST.CDS.3258 or Vibrio_splendidus_S51_bc46__testmultiplegenomes.RAST.CDS.1792 or Vibrio_splendidus_S51_bc46__testmultiplegenomes.RAST.CDS.934 or Vibrio_splendidus_S51_bc46__testmultiplegenomes.RAST.CDS.1812 or Vibrio_splendidus_S51_bc46__testmultiplegenomes.RAST.CDS.862 or Vibrio_splendidus_S51_bc46__testmultiplegenomes.RAST.CDS.3998

152. glycine transport in via sodium symport (periplasm)
   Glycine [extracellular_0] + Na+ [extracellular_0] <=> Glycine [cytosol_0] + Na+ [cytosol_0]
   Genes: Vibrio_splendidus_S51_bc46__testmultiplegenomes.RAST.CDS.1784

153. glycine transport in/out via proton symport, EC 2.A.3.1.-
   H+ [cytosol_0] + Glycine [cytosol_0] => Glycine [extracellular_0] + H+ [extracellular_0]
   Genes: unknown gene

154. L-valine:proton antiport
   H+ [extracellular_0] + L-Valine [cytosol_0] <=> H+ [cytosol_0] + L-Valine [extracellular_0]
   Genes: Vibrio_splendidus_S51_bc46__testmultiplegenomes.RAST.CDS.3827

155. L-valine transport in via proton symport
   H+ [extracellular_0] + L-Valine [extracellular_0] => H+ [cytosol_0] + L-Valine [cytosol_0]
   Genes: unknown gene

156. L-leucine transport in via proton antiport (vacuolar)
   H+ [extracellular_0] + L-Leucine [cytosol_0] <=> H+ [cytosol_0] + L-Leucine [extracellular_0]
   Genes: Vibrio_splendidus_S51_bc46__testmultiplegenomes.RAST.CDS.3827

157. Branched chain amino acid:H+ symporter (Leucine)
   L-Leucine [extracellular_0] + H+ [extracellular_0] => H+ [cytosol_0] + L-Leucine [cytosol_0]
   Genes: unknown gene

158. L-isoleucine transport in via proton antiport (vacuolar)
   H+ [extracellular_0] + L-Isoleucine [cytosol_0] <=> H+ [cytosol_0] + L-Isoleucine [extracellular_0]
   Genes: Vibrio_splendidus_S51_bc46__testmultiplegenomes.RAST.CDS.3827

159. Branched chain amino acid:H+ symporter (Isoleucine)
   L-Isoleucine [extracellular_0] + H+ [extracellular_0] => H+ [cytosol_0] + L-Isoleucine [cytosol_0]
   Genes: unknown gene

Subsystem: Transport